L-homocysteine biosynthesis in Saccharopolyspora karakumensis

Class: Amino-acid biosynthesis. Proteins placed by automatic annotation (unreviewed entries).

Sub-pathway: L-homocysteine from S-adenosyl-L-homocysteine
Step 1 of 1: adenosylhomocysteinase (EC 3.13.2.1). Genes: ahcY (E1202_31085, A0A4R5B4R1)
  S-adenosyl-L-homocysteine + H2O = L-homocysteine + adenosine [RHEA:21708]
